Biotin biosynthesis in Silvanigrella aquatica MWH-Nonnen-W8red

Genome GCF_001907975.1 (Bdellovibrionota); 6 of 8 orthologous groups present.

- UbiE, Ubiquinone/menaquinone biosynthesis C-methylase UbiE/MenG (COG2226): AXG55_RS05205 (WP_148697072.1, 246 aa), AXG55_RS07065 (WP_148697424.1, 243 aa), AXG55_RS07115 (WP_148697434.1, 344 aa), AXG55_RS08525 (WP_148697702.1, 253 aa), AXG55_RS10485 (WP_148698075.1, 239 aa), AXG55_RS11860 (WP_148698323.1, 326 aa), AXG55_RS11940 (WP_148698338.1, 294 aa)
- BioF, 7-keto-8-aminopelargonate synthetase (COG0156; EC 2.3.1.47): AXG55_RS06905 (WP_148697396.1, 408 aa), AXG55_RS12365 (WP_148698419.1, 405 aa)
  6-carboxyhexanoyl-[ACP] + L-alanine + H(+) = (8S)-8-amino-7-oxononanoate + holo-[ACP] + CO2
- BioA, Adenosylmethionine-8-amino-7-oxononanoate aminotransferase (COG0161; EC 2.6.1.62): AXG55_RS12360 (WP_148698418.1, 743 aa)
  (8S)-8-amino-7-oxononanoate + S-adenosyl-L-methionine = S-adenosyl-4-methylsulfanyl-2-oxobutanoate + (7R,8S)-7,8-diammoniononanoate
- BioD, Dethiobiotin synthetase (COG0132; EC 6.3.3.3): AXG55_RS12360 (WP_148698418.1, 743 aa)
  (7R,8S)-7,8-diammoniononanoate + CO2 + ATP = (4R,5S)-dethiobiotin + ADP + phosphate + 3 H(+)
- BioB, Biotin synthase (COG0502; EC 2.8.1.6): AXG55_RS12370 (WP_148698420.1, 348 aa)
  (4R,5S)-dethiobiotin + (sulfur carrier)-SH + 2 reduced [2Fe-2S]-[ferredoxin] + 2 S-adenosyl-L-methionine = (sulfur carrier)-H + biotin + 2 5'-deoxyadenosine + 2 L-methionine + 2 oxidized [2Fe-2S]-[ferredoxin]
- BirA2, Biotin-protein ligase (COG0340; EC 6.3.4.15): AXG55_RS13345 (WP_148698599.1, 1039 aa)
  biotin + L-lysyl-[protein] + ATP = N(6)-biotinyl-L-lysyl-[protein] + AMP + diphosphate + H(+)
Not found in this genome: CypX (COG2124), BioW (COG1424)
